Adenosylcobalamin biosynthesis in Anaerocolumna jejuensis DSM 15929

Class: Cofactor biosynthesis. Proteins placed by automatic annotation (unreviewed entries).

Sub-pathway: cob(II)yrinate a,c-diamide from sirohydrochlorin (anaerobic route)
Step 6 of 10: cobalt-precorrin-5B (C(1))-methyltransferase (EC 2.1.1.195). Genes: cbiD (SAMN02745136_02506, A0A1M6SLD3)
  Co-precorrin-5B + S-adenosyl-L-methionine = Co-precorrin-6A + S-adenosyl-L-homocysteine [RHEA:26285]

Sub-pathway: adenosylcobalamin from cob(II)yrinate a,c-diamide
Step 5 of 7: adenosylcobinamide-phosphate guanylyltransferase (EC 2.7.7.62); adenosylcobinamide kinase (EC 2.7.1.156). Genes: SAMN02745136_02498 (A0A1M6SKW8)
  adenosylcob(III)inamide phosphate + GTP + H(+) = adenosylcob(III)inamide-GDP + diphosphate [RHEA:22712]
  adenosylcob(III)inamide + GTP = adenosylcob(III)inamide phosphate + GDP + H(+) [RHEA:15765]
  adenosylcob(III)inamide + ATP = adenosylcob(III)inamide phosphate + ADP + H(+) [RHEA:15769]
Step 7 of 7: adenosylcobinamide-GDP ribazoletransferase (EC 2.7.8.26). Genes: cobS (SAMN02745136_02499, A0A1M6SKV8)
  alpha-ribazole + adenosylcob(III)inamide-GDP = adenosylcob(III)alamin + GMP + H(+) [RHEA:16049]
  alpha-ribazole 5'-phosphate + adenosylcob(III)inamide-GDP = adenosylcob(III)alamin 5'-phosphate + GMP + H(+) [RHEA:23560]

Not placed at a step:
Other members. Genes: cobQ (SAMN02745136_02496, A0A1M6SKK1), SAMN02745136_02501 (A0A1M6SKY5), SAMN02745136_02505 (A0A1M6SLA0), cobD (SAMN02745136_02503, A0A1M6SLG4), SAMN02745136_02510 (A0A1M6SLS3), SAMN02745136_02509 (A0A1M6SLX8), cbiN (SAMN02745136_02515, A0A1M6SM08), cbiM (SAMN02745136_02514, A0A1M6SM63), SAMN02745136_02520 (A0A1M6SMK8)
